MapMan bin: Cytoskeleton organisation > microtubular network > microtubule Tubulin heterodimer formation > Augmin gamma-Tubulin Ring Complex recruiting complex > component *(AUG2)
Species: Solanum tuberosum
Database: MapMan bin assignment (Mercator4 v7, UniTato)
Identifier: 20.1.2.2.2
Parent bin: Cytoskeleton organisation > microtubular network > microtubule Tubulin heterodimer formation > Augmin gamma-Tubulin Ring Complex recruiting complex

Genes assigned to this bin (1):
- Soltu.DM.08G005390
